Regulation of PD-L1(CD274) expression

Organism: Gallus gallus
Source: Reactome R-GGA-9909648

Inferred computationally, by protein orthology, from the curated human pathway; names of forms and residue numbers follow that pathway's proteins.

References, PMID: 19426218, 26681673, 28990585, 31668929, 28881701, 37228770, 35132224, 32064150

Part of: PD-1 signaling
Sub-pathways:
- Regulation of PD-L1(CD274) transcription
- Regulation of PD-L1(CD274) Post-translational modification

Participating genes (sub-pathways included) (91): 10090, 7335, 9758, A0A8V0YLZ9, ADRM1, ASH2L, B3GNT3, BTRC, CD274, COPS5, CUL1, CUL3, DAD1, DDOST, DERL2, DERL3, EED, ERLEC1, ERLIN1, ERLIN2, EZH2, GSK3A, H2A-IX, H2AC32, H2AX, H2B-I, H2B-V, H2B-VII, H2B-VIII, H2BK1, H3-I, H3-IX, H4-I, HIST1H2B5L, JAK1, KMT2A, KMT2C, MAGT1, MIB2, NEK2, PDCD1, PDCD1LG2, PRKAA1, PRKAB1, PRKAB2, PRKAG1, PRKAG2, PRKAG3, PSMA1, PSMA2, PSMA5, PSMA6, PSMA7, PSMB1, PSMB4, PSMC1, PSMC3, PSMC5, PSMC6, PSMD1, PSMD11, PSMD12, PSMD13, PSMD14, PSMD2, PSMD3, PSMD6, PSMD7, PSMD8, RBBP4, RBX1, RCJMB04_2c17, RCJMB04_2j13, RCJMB04_4i19, RCJMB04_6b22, RCJMB04_6o16, RNF5, RPN1, RPN2, RPS27A, SEL1L, SPOP, STT3B, SUZ12, TMEM258, TUSC3, UBA52, VCP, WDR5B, YWHAG, cpsmb7